Pyrimidine degradation in Thiohalocapsa PB-PSB1

Genome GCA_016745215.1 (Gammaproteobacteria); 4 of 7 orthologous groups present.

- PncA, Ureidoacrylate amidohydrolase (COG1335; EC 3.5.1.110): N838_00985 (QQO52166.1, 224 aa), N838_12220 (QQO54002.1, 192 aa)
  (1) (Z)-3-ureidoacrylate + H2O + H(+) = (Z)-3-aminoacrylate + NH4(+) + CO2. (2) (Z)-2-methylureidoacrylate + H2O + H(+) = (Z)-2-methylaminoacrylate + NH4(+) + CO2
- RidA, Enamine deaminase RidA (COG0251; EC 3.5.99.10): N838_07580 (QQO53247.1, 128 aa)
  (1) 2-iminobutanoate + H2O = 2-oxobutanoate + NH4(+). (2) 2-iminopropanoate + H2O = pyruvate + NH4(+)
- NfnB, Malonic semialdehyde reductase (COG0778; EC 1.1.1.298): N838_00410 (QQO52060.1, 254 aa)
  3-hydroxypropanoate + NADP(+) = 3-oxopropanoate + NADPH + H(+)
- YdfG, 3-hydroxy acid dehydrogenase (COG4221; 1.1.1.298;EC 1.1.1.381): N838_09025 (QQO53480.1, 240 aa), N838_10045 (QQO53643.1, 246 aa)
  3-hydroxypropanoate + NADP(+) = 3-oxopropanoate + NADPH + H(+); L-allo-threonine + NADP(+) = aminoacetone + CO2 + NADPH
Not found in this genome: SsuD (COG2141), RutF (COG1853), UraA (COG2233)
